UMP biosynthesis via salvage pathway in Nocardia nova SH22a

Class: Pyrimidine metabolism. Proteins placed by automatic annotation (unreviewed entries).

Sub-pathway: UMP from uracil
Step 1 of 1: uracil phosphoribosyltransferase (EC 2.4.2.9). Genes: upp (NONO_c11230, W5T9D4)
  UMP + diphosphate = 5-phospho-alpha-D-ribose 1-diphosphate + uracil [RHEA:13017]
